Pathway: Protein export - Protaetiibacter intestinalis
KEGG pathway lyd03060
Organism: Protaetiibacter intestinalis (Prokaryotes > Bacteria > Actinomycetota > Protaetiibacter)
Derived from the reference map by orthology, which does not show that the pathway is active here.
Class: Genetic Information Processing > Folding, sorting and degradation

Genes
secY (D7I47_04235): preprotein translocase subunit SecY [K03076]
secE (D7I47_07760): preprotein translocase subunit SecE [K03073]
secG (D7I47_12875): preprotein translocase subunit SecG [K03075]
secD (D7I47_13240): protein translocase subunit SecD [K03072]
secF (D7I47_13235): protein translocase subunit SecF [K03074]
yajC (D7I47_13245): preprotein translocase subunit YajC [K03210]
yidC (D7I47_01590): membrane protein insertase YidC [K03217]
yidC (D7I47_05850): membrane protein insertase YidC [K03217]
secA (D7I47_02120): preprotein translocase subunit SecA [K03070; EC 7.4.2.8]
D7I47_10125: signal recognition particle protein [K03106; EC 3.6.5.4]
ffs (D7I47_08090): signal recognition particle sRNA small type [K01983]
ftsY (D7I47_10095): signal recognition particle-docking protein FtsY [K03110]
tatA (D7I47_05045): twin-arginine translocase TatA/TatE family subunit [K03116]
tatA (D7I47_12595): twin-arginine translocase TatA/TatE family subunit [K03116]
D7I47_05035: hypothetical protein [K03117]
D7I47_09710: Sec-independent protein translocase TatB [K03117]
tatC (D7I47_05040): twin-arginine translocase subunit TatC [K03118]
tatC (D7I47_12590): twin-arginine translocase subunit TatC [K03118]
lepB (D7I47_10240): signal peptidase I [K03100; EC 3.4.21.89]
lspA (D7I47_13670): signal peptidase II [K03101; EC 3.4.23.36]
D7I47_10425: signal peptidase I [K13280; EC 3.4.21.89]
D7I47_11420: signal peptidase I [K13280; EC 3.4.21.89]
